Organism: Glycine max
Source: MapMan bin assignment (MapMan store resource 533)

Motility factor (3):
LOC100813394, LOC100802696, LOC100785291

Accessory motility factor (4):
LOC100810330 glyma.18g146600 LOC100796816 LOC100790504

Actin filament-bundling factor (1):
- LOC100809536 (uncharacterized LOC100809536)

Actin stability factor (4):
- LOC100793119
- LOC100818316
- LOC100785837
- LOC100807468

Actin stability co-factor (5):
- LOC102659507
- LOC100815106
- LOC100806958
- glyma.13g107600
- LOC102659940

Actin filament reorganisation factor (1):
- LOC100820002 (J domain-containing protein required for chloroplast accumulation response 1)

WEB1-PMI2 actin filament reorganisation complex (9):
- glyma.10g106700
- glyma.12g159400
- LOC100779436 (protein WEAK CHLOROPLAST MOVEMENT UNDER BLUE LIGHT 1)
- LOC100785443
- LOC100786543 (protein WEAK CHLOROPLAST MOVEMENT UNDER BLUE LIGHT 1)
- LOC100795515
- LOC100809271
- LOC100812902 (protein WEAK CHLOROPLAST MOVEMENT UNDER BLUE LIGHT 1)
- LOC100819064 (lipid phosphate phosphatase 2)

MapMan bin: Cytoskeleton organisation > plastid movement
Identifier: 20.5
Parent bin: Cytoskeleton organisation
Child terms with annotated genes: Cytoskeleton organisation > plastid movement > motility factor (CHUP) (3); Cytoskeleton organisation > plastid movement > accessory motility factor (KAC) (4); Cytoskeleton organisation > plastid movement > actin filament-bundling factor (THRUMIN) (1); Cytoskeleton organisation > plastid movement > actin stability factor (PMI1) (4); Cytoskeleton organisation > plastid movement > actin stability co-factor (PMIR) (5); Cytoskeleton organisation > plastid movement > actin filament reorganisation factor (JAC1) (1); Cytoskeleton organisation > plastid movement > WEB1-PMI2 actin filament reorganisation complex (9)
